Lysine biosynthesis - Gaopeijia maritima
KEGG pathway gmt00300
Organism: Gaopeijia maritima (Prokaryotes > Bacteria > Gemmatimonadota > Gaopeijia)
The steps and any description are KEGG's general ones. This genome's genes are matched to them by orthology.
Only part of this genome's gene assignments is listed here.
Class: Metabolism > Amino acid metabolism

Lysine biosynthesis, DAP aminotransferase pathway, aspartate => lysine (module M00527, complete in this genome):
1. L-Aspartate => 4-Phospho-L-aspartate. ATP + L-Aspartate <=> ADP + 4-Phospho-L-aspartate (R00480, EC 2.7.2.4). Catalysed by bifunctional aspartokinase / homoserine dehydrogenase 1: thrA (V3331_12075).
2. 4-Phospho-L-aspartate => L-Aspartate 4-semialdehyde. L-Aspartate 4-semialdehyde + Orthophosphate + NADP+ <=> 4-Phospho-L-aspartate + NADPH + H+ (R02291, EC 1.2.1.11). Catalysed by aspartate-semialdehyde dehydrogenase: asd (V3331_00910).
3. L-Aspartate 4-semialdehyde => (2S,4S)-4-Hydroxy-2,3,4,5-tetrahydrodipicolinate. Reaction R10147.
4. (2S,4S)-4-Hydroxy-2,3,4,5-tetrahydrodipicolinate => 2,3,4,5-Tetrahydrodipicolinate. 2,3,4,5-Tetrahydrodipicolinate + NAD+ + H2O <=> (2S,4S)-4-Hydroxy-2,3,4,5-tetrahydrodipicolinate + NADH + H+ (R04198, EC 1.17.1.8). Catalysed by 4-hydroxy-tetrahydrodipicolinate reductase: dapB (V3331_00900). Alternatively: 2,3,4,5-Tetrahydrodipicolinate + NADP+ + H2O <=> (2S,4S)-4-Hydroxy-2,3,4,5-tetrahydrodipicolinate + NADPH + H+ (R04199, EC 1.17.1.8). Catalysed by 4-hydroxy-tetrahydrodipicolinate reductase: dapB.
5. 2,3,4,5-Tetrahydrodipicolinate <=> LL-2,6-Diaminoheptanedioate. LL-2,6-Diaminoheptanedioate + 2-Oxoglutarate <=> 2,3,4,5-Tetrahydrodipicolinate + L-Glutamate + H2O (R07613, EC 2.6.1.83). Catalysed by LL-diaminopimelate aminotransferase: V3331_03570.
6. LL-2,6-Diaminoheptanedioate <=> meso-2,6-Diaminoheptanedioate (R02735, EC 5.1.1.7). Catalysed by diaminopimelate epimerase: dapF (V3331_09030).
7. meso-2,6-Diaminoheptanedioate => L-Lysine. meso-2,6-Diaminoheptanedioate <=> L-Lysine + CO2 (R00451, EC 4.1.1.20). Catalysed by diaminopimelate decarboxylase: V3331_05325.

Further reactions:
  N-Succinyl-2-L-amino-6-oxoheptanedioate <=> N-Succinyl-LL-2,6-diaminoheptanedioate. N-Succinyl-LL-2,6-diaminoheptanedioate + 2-Oxoglutarate <=> N-Succinyl-2-L-amino-6-oxoheptanedioate + L-Glutamate (R04475, EC 2.6.1.17). Catalysed by acetylornithine/N-succinyldiaminopimelate aminotransferase: V3331_04505.
  UDP-N-acetylmuramoyl-L-alanyl-gamma-D-glutamyl-meso-2,6-diaminopimelate => UDP-N-acetylmuramoyl-L-alanyl-D-glutamyl-6-carboxy-L-lysyl-D-alanyl-D-alanine. ATP + UDP-N-acetylmuramoyl-L-alanyl-gamma-D-glutamyl-meso-2,6-diaminopimelate + D-Alanyl-D-alanine <=> ADP + Orthophosphate + UDP-N-acetylmuramoyl-L-alanyl-D-glutamyl-6-carboxy-L-lysyl-D-alanyl-D-alanine (R04617, EC 6.3.2.10). Catalysed by UDP-N-acetylmuramoyl-tripeptide--D-alanyl-D-alanine ligase: murF (V3331_07910).
  L-Homoserine <=> L-Aspartate 4-semialdehyde. L-Homoserine + NAD+ <=> L-Aspartate 4-semialdehyde + NADH + H+ (R01773, EC 1.1.1.3). Catalysed by bifunctional aspartokinase / homoserine dehydrogenase 1: thrA.
  L-Homoserine <=> L-Aspartate 4-semialdehyde. L-Homoserine + NADP+ <=> L-Aspartate 4-semialdehyde + NADPH + H+ (R01775, EC 1.1.1.3). Catalysed by bifunctional aspartokinase / homoserine dehydrogenase 1: thrA.

Modules complete in this genome:
  Lysine biosynthesis, DAP aminotransferase pathway, aspartate => lysine (M00527)
  Lysine biosynthesis, succinyl-DAP pathway, aspartate => lysine (M00016)
